Heme and Siroheme biosynthesis in Eucalyptus grandis

Organism: Eucalyptus grandis. PlantSEED functional roles with their genes and reactions; genes were assigned by protein similarity to curated Arabidopsis enzymes.

Sirohydrochlorin ferrochelatase (EC 4.99.1.4)
  genes: Eucgr.J02232.1
  2 H+ + Siroheme <=> Sirohydrochlorin + Fe+2
Ferrochelatase, protoheme ferro-lyase (EC 4.99.1.1)
  genes: Eucgr.C00637.1, Eucgr.H05051.1
  Protoporphyrin + Fe+2 <=> Heme + 2 H+
Heme O synthase, protoheme IX farnesyltransferase (EC 2.5.1.-) COX10-CtaB
  genes: Eucgr.H02846.1
  H2O + Heme + Farnesyldiphosphate <=> PPi + hemeO
Uroporphyrinogen III decarboxylase (EC 4.1.1.37)
  genes: Eucgr.F01239.1, Eucgr.G03125.1
  4 H+ + UroporphyrinogenIII => 4 CO2 + CoproporphyrinogenIII
Coproporphyrinogen III oxidase, aerobic (EC 1.3.3.3)
  genes: Eucgr.K01354.1
  O2 + 2 H+ + CoproporphyrinogenIII => 2 H2O + 2 CO2 + ProtoporphyrinogenIX
Protoporphyrinogen IX oxidase, aerobic, HemY (EC 1.3.3.4)
  genes: Eucgr.J02313.1, Eucgr.K00558.1
  3 O2 + 2 ProtoporphyrinogenIX <=> 6 H2O + 2 Protoporphyrin
Uroporphyrinogen-III methyltransferase (EC 2.1.1.107)
  genes: Eucgr.H00541.1
  S-Adenosyl-L-methionine + Precorrin 1 <=> S-Adenosyl-homocysteine + Precorrin 2
  S-Adenosyl-L-methionine + UroporphyrinogenIII <=> S-Adenosyl-homocysteine + H+ + Precorrin 1

Class: Cofactors

MetaCyc pathways covered: heme b biosynthesis I (aerobic)